A KEGG organism pathway
Organism: Neisseria animalis (Prokaryotes > Bacteria > Betaproteobacteria > Neisseria)
Derived from the reference map by orthology, which does not show that the pathway is active here.

## Genes
* D0T90_07190: ribonuclease III [K03685; EC 3.1.26.3]
* D0T90_07415: oligoribonuclease [K13288; EC 3.1.-.-]

This pathway is Ribosome biogenesis in eukaryotes - Neisseria animalis.
KEGG pathway naq03008
Class: Genetic Information Processing > Translation
